A KEGG organism pathway
Organism: Cereibacter azotoformans (Prokaryotes > Bacteria > Alphaproteobacteria > Cereibacter)
Genes are placed on KEGG's reference pathway by orthology. The organism may not use every step.

Reaction sequence 1 (genes listed for only part of it)
(1) L-Aspartate => 4-Phospho-L-aspartate. ATP + L-Aspartate <=> ADP + 4-Phospho-L-aspartate (R00480, EC 2.7.2.4). Catalysed by aspartate kinase: LV780_02900.
(2) 4-Phospho-L-aspartate => L-Aspartate 4-semialdehyde. L-Aspartate 4-semialdehyde + Orthophosphate + NADP+ <=> 4-Phospho-L-aspartate + NADPH + H+ (R02291, EC 1.2.1.11). Catalysed by aspartate-semialdehyde dehydrogenase: LV780_00165.
(3) L-Aspartate 4-semialdehyde <=> L-Homoserine. L-Homoserine + NAD+ <=> L-Aspartate 4-semialdehyde + NADH + H+ (R01773, EC 1.1.1.3). Catalysed by homoserine dehydrogenase: LV780_03450. Alternatively: L-Homoserine + NADP+ <=> L-Aspartate 4-semialdehyde + NADPH + H+ (R01775, EC 1.1.1.3). Catalysed by homoserine dehydrogenase: LV780_03450.
(4) L-Homoserine <=> O-Succinyl-L-homoserine. Succinyl-CoA + L-Homoserine <=> CoA + O-Succinyl-L-homoserine (R01777, EC 2.3.1.46). Catalysed by homoserine O-succinyltransferase/O-acetyltransferase: metA (LV780_09735).
(5) O-Succinyl-L-homoserine => L-Cystathionine. O-Succinyl-L-homoserine + L-Cysteine <=> L-Cystathionine + Succinate (R03260, EC 2.5.1.48). Catalysed by cystathionine gamma-synthase: LV780_21420.
(6) From the product of step 3: L-Homoserine => O-Phospho-L-homoserine. Reaction R01771. No gene is listed for this step.
(7) O-Phospho-L-homoserine => L-Cystathionine. Reaction R13363. No gene is listed for this step.
(8) L-Cystathionine => L-Homocysteine. L-Cystathionine + H2O <=> L-Homocysteine + Ammonia + Pyruvate (R01286, EC 4.4.1.13). Catalysed by cysteine-S-conjugate beta-lyase: LV780_00590.
(9) L-Homocysteine => L-Methionine. 5-Methyltetrahydrofolate + L-Homocysteine <=> Tetrahydrofolate + L-Methionine (R00946, EC 2.1.1.13). Catalysed by 5-methyltetrahydrofolate--homocysteine methyltransferase: bmt (LV780_03275), LV780_04490, metH (LV780_17450), LV780_17455.

Reaction sequence 2
(1) L-Serine <=> O-Acetyl-L-serine. L-Serine + Acetyl-CoA <=> O-Acetyl-L-serine + CoA (R00586, EC 2.3.1.30). Catalysed by serine O-acetyltransferase: cysE (LV780_05095), LV780_16800.
(2) O-Acetyl-L-serine + Hydrogen sulfide => L-Cysteine. O-Acetyl-L-serine + Hydrogen sulfide <=> L-Cysteine + Acetate (R00897, EC 2.5.1.47). Catalysed by cysteine synthase: LV780_03390, cysK (LV780_13285).

Reaction sequence 3 (genes listed for only part of it)
(1) L-Methionine => S-Adenosyl-L-methionine. Orthophosphate + Diphosphate + S-Adenosyl-L-methionine <=> ATP + L-Methionine + H2O (R00177, EC 2.5.1.6). Catalysed by S-adenosylmethionine synthetase: metK (LV780_16285).
(2) S-Adenosyl-L-methionine => S-Adenosyl-L-homocysteine. S-Adenosyl-L-methionine + DNA cytosine <=> S-Adenosyl-L-homocysteine + 5-Methylcytosine in DNA (R04858, EC 2.1.1.37). Catalysed by DNA (cytosine-5)-methyltransferase 1: LV780_04685, LV780_09345.
(3) S-Adenosyl-L-homocysteine => L-Homocysteine. S-Adenosyl-L-homocysteine + H2O <=> Adenosine + L-Homocysteine (R00192, EC 3.13.2.1). Catalysed by adenosylhomocysteinase: ahcY (LV780_13050).
(4) L-Serine + L-Homocysteine => L-Cystathionine. Reaction R01290. No gene is listed for this step.

Further reactions
  5'-Methylthioadenosine => S-Methyl-5-thio-D-ribose 1-phosphate. 5'-Methylthioadenosine + Orthophosphate <=> Adenine + S-Methyl-5-thio-D-ribose 1-phosphate (R01402, EC 2.4.2.28). Catalysed by 5'-methylthioadenosine phosphorylase: LV780_02850; purine-nucleoside/S-methyl-5'-thioadenosine phosphorylase / adenosine deaminase: pgeF (LV780_01100).
  S-Methyl-5-thio-D-ribose 1-phosphate <=> S-Methyl-5-thio-D-ribulose 1-phosphate (R04420, EC 5.3.1.23). Catalysed by methylthioribose-1-phosphate isomerase: mtnA (LV780_08325).
  4-Methylthio-2-oxobutanoic acid => L-Methionine. 4-Methylthio-2-oxobutanoic acid + L-Glutamate <=> L-Methionine + 2-Oxoglutarate (R07396, EC 2.6.1.57). Catalysed by aromatic-amino-acid transaminase: LV780_00535.
  Methanethiol => L-Methionine. O-Acetyl-L-homoserine + Methanethiol <=> L-Methionine + Acetate (R00651, EC 2.5.1.49). Catalysed by O-acetylhomoserine (thiol)-lyase: LV780_04650, LV780_16700.
  L-Homoserine => O-Acetyl-L-homoserine. Acetyl-CoA + L-Homoserine <=> CoA + O-Acetyl-L-homoserine (R01776, EC 2.3.1.31). Catalysed by homoserine O-succinyltransferase/O-acetyltransferase: metA.
  O-Acetyl-L-homoserine => L-Homocysteine. O-Acetyl-L-homoserine + Hydrogen sulfide <=> L-Homocysteine + Acetate (R01287, EC 2.5.1.49). Catalysed by O-acetylhomoserine (thiol)-lyase: LV780_04650, LV780_16700.
  O-Acetyl-L-homoserine => L-Homocysteine. O-Acetyl-L-homoserine + Thiosulfate + Thioredoxin + H+ <=> L-Homocysteine + Sulfite + Thioredoxin disulfide + Acetate (R02026). Catalysed by cystathionine gamma-synthase: LV780_21420; O-acetylhomoserine (thiol)-lyase: LV780_04650, LV780_16700.
  O-Acetyl-L-homoserine => L-Cystathionine. O-Acetyl-L-homoserine + L-Cysteine <=> L-Cystathionine + Acetate (R03217, EC 2.5.1.48). Catalysed by cystathionine gamma-synthase: LV780_21420.
  O-Succinyl-L-homoserine => 2-Oxobutanoate. O-Succinyl-L-homoserine + H2O <=> 2-Oxobutanoate + Succinate + Ammonia (R00999, EC 2.5.1.48). Catalysed by cystathionine gamma-synthase: LV780_21420.
  2-Oxobutanoate <=> (S)-2-Aminobutanoate. (S)-2-Aminobutanoate + 2-Oxoglutarate <=> 2-Oxobutanoate + L-Glutamate (R10991, EC 2.6.1.42). Catalysed by branched-chain amino acid aminotransferase: LV780_10305, LV780_14100, LV780_14775.
  (S)-2-Aminobutanoate => gamma-L-Glutamyl-L-2-aminobutyrate. ATP + L-Glutamate + (S)-2-Aminobutanoate <=> ADP + Orthophosphate + gamma-L-Glutamyl-L-2-aminobutyrate (R10993, EC 6.3.2.2). Catalysed by glutamate---cysteine ligase: LV780_00880.
  gamma-L-Glutamyl-L-2-aminobutyrate => Ophthalmate. ATP + gamma-L-Glutamyl-L-2-aminobutyrate + Glycine <=> ADP + Orthophosphate + Ophthalmate (R10994, EC 6.3.2.3). Catalysed by glutathione synthase: gshB (LV780_02055).
  O-Succinyl-L-homoserine => L-Homocysteine. O-Succinyl-L-homoserine + Hydrogen sulfide <=> L-Homocysteine + Succinate (R01288, EC 2.5.1.48, 2.5.1.-). Catalysed by cystathionine gamma-synthase: LV780_21420; O-succinylhomoserine sulfhydrylase: metZ (LV780_02910).
  L-Cysteine <=> Pyruvate. L-Cysteine + H2O <=> Hydrogen sulfide + Pyruvate + Ammonia (R00782, EC 4.4.1.13). Catalysed by cysteine-S-conjugate beta-lyase: LV780_00590.
  3-Sulfino-L-alanine => 3-Sulfinylpyruvate. 3-Sulfino-L-alanine + 2-Oxoglutarate <=> 3-Sulfinylpyruvate + L-Glutamate (R02619, EC 2.6.1.1). Catalysed by aspartate aminotransferase: LV780_01850, LV780_09185.
  Mercaptopyruvate => Pyruvate. Mercaptopyruvate + Thioredoxin <=> Hydrogen sulfide + Pyruvate + Thioredoxin disulfide (R03105, EC 2.8.1.2). Catalysed by thiosulfate/3-mercaptopyruvate sulfurtransferase: sseA (LV780_00540), LV780_07855, LV780_16850.
  L-Cysteine <=> Mercaptopyruvate. L-Cysteine + 2-Oxoglutarate <=> Mercaptopyruvate + Glutamate (R00896, EC 2.6.1.1). Catalysed by aspartate aminotransferase: LV780_01850, LV780_09185.
  L-Cysteate <=> 3-Sulfopyruvate. L-Cysteate + 2-Oxoglutarate <=> 3-Sulfopyruvate + L-Glutamate (R02433, EC 2.6.1.1). Catalysed by aspartate aminotransferase: LV780_01850, LV780_09185.
  L-Cystine => Thiocysteine. L-Cystine + H2O <=> Pyruvate + Ammonia + Thiocysteine (R02408, EC 4.4.1.13). Catalysed by cysteine-S-conjugate beta-lyase: LV780_00590.
  L-Serine => Dehydroalanine. L-Serine <=> Dehydroalanine + H2O (R00590, EC 4.3.1.17). Catalysed by L-serine dehydratase: LV780_03670.
  O-Phospho-L-serine <=> 3-Phosphonooxypyruvate. O-Phospho-L-serine + 2-Oxoglutarate <=> 3-Phosphonooxypyruvate + L-Glutamate (R04173, EC 2.6.1.52). Catalysed by phosphoserine aminotransferase: LV780_00040.
  3-Phosphonooxypyruvate <=> 3-Phospho-D-glycerate. 3-Phospho-D-glycerate + NAD+ <=> 3-Phosphonooxypyruvate + NADH + H+ (R01513, EC 1.1.1.95). Catalysed by D-3-phosphoglycerate dehydrogenase / 2-oxoglutarate reductase: serA (LV780_00045), LV780_09145.
  O-Phospho-L-serine => L-Cysteine. O-Phospho-L-serine + Hydrogen sulfide <=> L-Cysteine + Orthophosphate (R07274, EC 2.5.1.47). Catalysed by cysteine synthase: LV780_03390, cysK.
  L-Methionine S-oxide => L-Methionine. L-Methionine + Thioredoxin disulfide + H2O <=> L-Methionine S-oxide + Thioredoxin (R02025, EC 1.8.4.14). Catalysed by L-methionine (R)-S-oxide reductase: LV780_13420.
  (2R)-3-Sulfolactate <=> 3-Sulfopyruvate. (2R)-3-Sulfolactate + NAD+ <=> 3-Sulfopyruvate + NADH + H+ (R07136, EC 1.1.1.37). Catalysed by malate dehydrogenase: mdh (LV780_00405).

Name of this pathway: Cysteine and methionine metabolism - Cereibacter azotoformans
KEGG pathway cazt00270
Class: Metabolism > Amino acid metabolism

Modules complete in this genome
  Cysteine biosynthesis, serine => cysteine (M00021)
  Methionine biosynthesis, aspartate => homoserine => methionine (M00017)
